UMP biosynthesis via de novo pathway in Fischerella muscicola CCMEE 5323

Class: Pyrimidine metabolism. Proteins placed by automatic annotation (unreviewed entries).

Sub-pathway: (S)-dihydroorotate from bicarbonate
Step 1 of 3: carbamoyl-phosphate synthase (glutamine-hydrolyzing) (EC 6.3.5.5); glutaminase (EC 3.5.1.2). Genes: carA (CEN44_28915, A0A2N6JUD9)
  hydrogencarbonate + L-glutamine + 2 ATP + H2O = carbamoyl phosphate + L-glutamate + 2 ADP + phosphate + 2 H(+) [RHEA:18633]
  L-glutamine + H2O = L-glutamate + NH4(+) [RHEA:15889]
Step 1 of 3: carbamoyl-phosphate synthase (glutamine-hydrolyzing) (EC 6.3.5.5); carbamoyl-phosphate synthase (ammonia) (EC 6.3.4.16). Genes: carB (CEN44_24710, A0A2N6JWJ0)
  hydrogencarbonate + L-glutamine + 2 ATP + H2O = carbamoyl phosphate + L-glutamate + 2 ADP + phosphate + 2 H(+) [RHEA:18633]
  hydrogencarbonate + NH4(+) + 2 ATP = carbamoyl phosphate + 2 ADP + phosphate + 2 H(+) [RHEA:18029]
Step 2 of 3: aspartate carbamoyltransferase (EC 2.1.3.2). Genes: pyrB (CEN44_04720, A0A2N6K6Z6)
  carbamoyl phosphate + L-aspartate = N-carbamoyl-L-aspartate + phosphate + H(+) [RHEA:20013]

Sub-pathway: orotate from (S)-dihydroorotate (quinone route)
Step 1 of 1: dihydroorotate dehydrogenase (quinone) (EC 1.3.5.2). Genes: pyrD (CEN44_06905, A0A2N6K5U9)
  (S)-dihydroorotate + a quinone = orotate + a quinol [RHEA:30187]

Sub-pathway: UMP from orotate
Step 1 of 2: orotate phosphoribosyltransferase (EC 2.4.2.10). Genes: pyrE (CEN44_26930, A0A2N6JVG2), pyrE (CEN44_25655, A0A2N6JW39)
  orotidine 5'-phosphate + diphosphate = orotate + 5-phospho-alpha-D-ribose 1-diphosphate [RHEA:10380]
Step 2 of 2: orotidine-5'-phosphate decarboxylase (EC 4.1.1.23). Genes: pyrF (CEN44_10335, A0A2N6K434)
  orotidine 5'-phosphate + H(+) = UMP + CO2 [RHEA:11596]
